Carbohydrate-active enzymes of one genome, by CAZy family (locus or protein name [GenBank protein]).
Glycoside Hydrolases (GH) in 48 proteins; GlycosylTransferases (GT) in 29 proteins; Carbohydrate Esterases (CE) in 4 proteins; Auxiliary Activitys (AA) in 1 proteins; Carbohydrate-Binding Modules (CBM) in 18 proteins

GH1
  AhyD4_10255 [ALZ79952.1]
GH2
  AhyD4_22100 (EbgA) [ALZ82183.1]
  AhyD4_01155 (LacZ) [ALZ78299.1]
GH3
  AhyD4_08545 [ALZ79637.1]
GH4
  AhyD4_22545 [ALZ82262.1]
GH9
  AhyD4_06150 [ALZ79196.1]
GH13
  AhyD4_16705 [ALZ81169.1]
  AhyD4_05770 [ALZ79131.1]
  AhyD4_16310 [ALZ81090.1]
  AhyD4_18875 [ALZ81570.1]
  AhyD4_20590 [ALZ81896.1]
  AhyD4_02555 [ALZ78551.1]
GH18+CBM5+CBM5
  AhyD4_17900 [ALZ81386.1]
GH19
  AhyD4_13155 [ALZ80492.1]
GH20
  AhyD4_06140 [ALZ79194.1]
  AhyD4_14820 [ALZ80803.1]
GH23
  AhyD4_16315 [ALZ81091.1]
  AhyD4_13575 [ALZ80567.1]
  AhyD4_21340 [ALZ82483.1]
  AhyD4_12460 [ALZ80360.1]
  AhyD4_02725 [ALZ78578.1]
  AhyD4_18015 [ALZ81409.1]
  AhyD4_14670 [ALZ80776.1]
GH23+CBM50+CBM50+CBM50
  AhyD4_14640 [ALZ80770.1]
GH24
  AhyD4_18155 [ALZ81435.1]
GH32
  AhyD4_06775 [ALZ79315.1]
GH36
  AhyD4_19040 [ALZ81602.1]
  AhyD4_12905 [ALZ80449.1]
GH63
  AhyD4_06060 [ALZ79178.1]
GH73
  AhyD4_07550 [ALZ79456.1]
GH77
  AhyD4_03605 [ALZ78729.1]
GH84
  AhyD4_15100 [ALZ80859.1]
GH102
  AhyD4_11900 [ALZ80262.1]
GH103
  AhyD4_14760 [ALZ80791.1]
  AhyD4_10470 [ALZ79986.1]
  AhyD4_05355 [ALZ79050.1]
GH108
  AhyD4_15405 [ALZ80918.1]
GHnc
  AhyD4_20005 [ALZ81784.1]
  AhyD4_23710 [ALZ82614.1]
  AhyD4_19570 [ALZ81700.1]
  AhyD4_11500 [ALZ80183.1]
GT1
  AhyD4_05250 [ALZ79030.1]
  AhyD4_18630 [ALZ81529.1]
GT2
  AhyD4_22270 [ALZ82211.1]
  AhyD4_17830 [ALZ81372.1]
  AhyD4_07300 [ALZ79409.1]
  AhyD4_16690 [ALZ81166.1]
  AhyD4_04690 [ALZ78925.1]
GT4+CE4
  AhyD4_00700 [ALZ78213.1]
GT5
  AhyD4_02650 [ALZ78565.1]
GT9
  AhyD4_22265 [ALZ82210.1]
  AhyD4_00720 [ALZ78216.1]
  AhyD4_00205 [ALZ82349.1]
  AhyD4_22275 [ALZ82212.1]
GT19
  AhyD4_16835 (LpxB) [ALZ81192.1]
GT25
  AhyD4_00710 [ALZ78214.1]
GT28
  AhyD4_02240 (MurG) [ALZ78494.1]
GT30
  AhyD4_22260 [ALZ82209.1]
GT35
  AhyD4_12360 [ALZ80341.1]
GT51
  AhyD4_05655 [ALZ79108.1]
  AhyD4_10440 [ALZ79980.1]
  AhyD4_13985 [ALZ80643.1]
  AhyD4_04040 [ALZ78815.1]
GT83
  AhyD4_17845 (ArnT) [ALZ81375.1]
GT104
  AhyD4_05500 [ALZ79078.1]
GT119
  AhyD4_02235 [ALZ78493.1]
  AhyD4_05360 [ALZ79051.1]
GT121
  AhyD4_00705 [ALZ82356.1]
GTnc
  AhyD4_16700 [ALZ81168.1]
  AhyD4_13900 (fragment) [ALZ80627.1]
CE9
  AhyD4_14835 (NagA) [ALZ80806.1]
  AhyD4_19030 [ALZ81600.1]
CE11
  AhyD4_02265 (LpxC) [ALZ78499.1]
AA10+CBM73
  AhyD4_20025 [ALZ81788.1]
CBM5+GH19+CBM73
  AhyD4_17890 [ALZ81384.1]
CBM34+GH13
  AhyD4_00915 [ALZ78253.1]
CBM41+CBM48+GH13
  AhyD4_19930 [ALZ81769.1]
CBM48+GH13
  AhyD4_03615 [ALZ78731.1]
  AhyD4_03610 [ALZ78730.1]
  AhyD4_12185 [ALZ80307.1]
CBM50
  AhyD4_18460 [ALZ81495.1]
  AhyD4_21855 [ALZ82135.1]
CBM50+CBM50
  AhyD4_18915 [ALZ81577.1]
CBM73+GH18+CBM5
  AhyD4_04460 [ALZ78880.1]
CBMnc
  AhyD4_19720 [ALZ81729.1]
  AhyD4_00135 [ALZ78113.1]

The entry described above is Aeromonas hydrophila D4.